Organism: Eggerthia catenaformis OT 569 = DSM 20559. Proteins placed by automatic annotation (unreviewed entries).

Sub-pathway: L-cysteine from L-serine
Step 2 of 2: cysteine synthase (EC 2.5.1.47). Genes: HMPREF9943_01163 (M2PM24)
  O-acetyl-L-serine + hydrogen sulfide = L-cysteine + acetate [RHEA:14829]

Pathway: L-cysteine biosynthesis (amino-acid biosynthesis) in Eggerthia catenaformis OT 569 = DSM 20559.
